Organism: Solanum lycopersicum
Source: TomatoCyc table of 20230103 (computationally predicted pathway/genome database)

Steps:
1. 3-(4-hydroxyphenyl)pyruvate + dioxygen => CO2 + homogentisate (EC 1.13.11.27)
   enzyme: 4-hydroxyphenylpyruvate dioxygenase, encoded by Solyc05g041200.5, Solyc07g045050.3
2. all-trans-nonaprenyl diphosphate + homogentisate + H+ => 2-methyl-6-all-trans-nonaprenyl-1,4-benzoquinol + CO2 + diphosphate (EC 2.5.1.117)
   enzyme: homogentisate solanyltransferase, encoded by Solyc03g051810.4, Solyc04g009600.3, Solyc04g049290.2
3. S-adenosyl-L-methionine + 2-methyl-6-all-trans-nonaprenyl-1,4-benzoquinol => plastoquinol-9 + S-adenosyl-L-homocysteine + H+ (EC 2.1.1.295)
   enzyme: 2-methyl-6-solanyl-1,4-benzoquinone methyltransferase, encoded by Solyc03g005230.3, Solyc09g065730.3

Genes (7): Solyc05g041200, Solyc07g045050, Solyc03g051810, Solyc04g009600, Solyc04g049290, Solyc03g005230, Solyc09g065730

This is the pathway plastoquinol-9 biosynthesis I

Identifier: PWY-1581
Synonyms: plastoquinone biosynthesis I; plastoquinone-9 biosynthesis I; plastoquinol biosynthesis I
Pathway class: Plastoquinol Biosynthesis
Part of: superpathway of plastoquinol biosynthesis
Evidence in the reference record: computational, experimental
References: PMID 11959123, 20400515

Summary (from the reference record of this pathway):
Plastoquinone, like ubiquinone, is a benzoquinone electron carrier. Plastoquinone is a member of the photosynthetic electron transport chain and is also a cofactor involved in the desaturation of phytoene in the synthesis of carotenoid, a photosynthetic pigment. It is found in higher plants, cyanobacteria and red, brown and green algae. Plastoquinone was isolated originally in in 1946 from alfalfa, but was not identified at the time. It was rediscovered in 1959 and its structure described in the same year (see [PMID 7022156]). The pathway for the biosynthesis of plastoquinone in plants starts with 3-(4-hydroxyphenyl)pyruvate, which is converted to homogentisate. homogentisate is a branching point in the formation of plastoquinones and tocopherols. The committed step in plastoquinone biosynthesis is condensation of homogentisate and all-trans-nonaprenyl diphosphate, which is catalyzed by homogentisate solanyltransferase. A different enzyme (homogentisate phytyltransferase) catalyzes the condensation of homogentisate with phytyl diphosphate, the committed step for biosynthesis of tocopherols (see vitamin E biosynthesis (tocopherols)). There is some indication that the pathway for plastoquinone biosynthesis in cyanobacteria may be different than that of plants. Inactivation of the cyanobacterial MONOMER-13901, which catalyzes the conversion of 3-(4-hydroxyphenyl)pyruvate to homogentisate, while abolishing tocopherol biosynthesis, had no effect on the synthesis of plastoquinone [PMID 12123828]. This finding suggests that plastoquinone may be synthesized in cyanobacteria by a different pathway. However, such an alternative pathway has not been described.
